MapMan bin: Cytoskeleton organisation > microfilament network > actin polymerisation > actin capping protein heterodimer
Species: Solanum tuberosum
Database: MapMan bin assignment (PLAZA 5.0)
Identifier: 20.2.2.7
Parent bin: Cytoskeleton organisation > microfilament network > actin polymerisation
Child terms with annotated genes: Cytoskeleton organisation > microfilament network > actin polymerisation > actin capping protein heterodimer > component alpha (1); Cytoskeleton organisation > microfilament network > actin polymerisation > actin capping protein heterodimer > component beta (1)

Cytoskeleton organisation > microfilament network > actin polymerisation > actin capping protein heterodimer > component alpha (1):
- LOC102578400 (F-actin-capping protein subunit alpha)

Cytoskeleton organisation > microfilament network > actin polymerisation > actin capping protein heterodimer > component beta (1):
LOC102592179
